# External stimuli response > pathogen > defense mechanisms > WRKY33-dependent plant immunity > WRKY33-activating protein (SIB)

Organism: Allium sativum
Source: MapMan bin assignment (PLAZA 5.0)

Genes assigned to this bin (6):
- Asa0G04415
- Asa1G03974
- Asa6G01653
- Asa6G01655
- Asa6G01662
- Asa8G03672

Identifier: 26.9.3.3.2
Parent bin: External stimuli response > pathogen > defense mechanisms > WRKY33-dependent plant immunity
